Selenocysteinyl-tRNA(Sec) biosynthesis in Mycoplasmopsis gallinacea

Class: Aminoacyl-tRNA biosynthesis. Proteins placed by automatic annotation (unreviewed entries).

Sub-pathway: L-seryl-tRNA(Sec) from L-serine and tRNA(Sec)
Step 1 of 1: serine--tRNA ligase (EC 6.1.1.11). Genes: serS (NCTC10183_00394, A0A449A2Z5)
  tRNA(Sec) + L-serine + ATP = L-seryl-tRNA(Sec) + AMP + diphosphate + H(+) [RHEA:42580]
  tRNA(Ser) + L-serine + ATP = L-seryl-tRNA(Ser) + AMP + diphosphate + H(+) [RHEA:12292]
